A KEGG organism pathway
Organism: Polynucleobacter ibericus (Prokaryotes > Bacteria > Betaproteobacteria > Polynucleobacter)
Derived from the reference map by orthology, which does not show that the pathway is active here.

Genes:
AOC20_02555: tRNA-Met [K14230]
AOC20_07840: tRNA-Ile [K14230]
AOC20_08510: tRNA-Met [K14230]
dnaK (AOC20_08185): molecular chaperone DnaK [K04043]
groL (AOC20_08355): chaperonin GroEL [K04077; EC 5.6.1.7]

The pathway described above: Integrated stress response (ISR) signaling pathway - Polynucleobacter ibericus
KEGG pathway piu04156
Class: Cellular Processes > Cell growth and death
